Aminobenzoate degradation - Hirschia baltica
KEGG pathway hba00627
Organism: Hirschia baltica (Prokaryotes > Bacteria > Alphaproteobacteria > Hirschia)
Projected from a reference pathway through KEGG orthologs, so not all of it need apply to this organism.
Class: Metabolism > Xenobiotics biodegradation and metabolism

[Reactions]
- 3,4-Dihydroxybenzoate => 4-Carboxy-2-hydroxymuconate semialdehyde. 3,4-Dihydroxybenzoate + Oxygen <=> 4-Carboxy-2-hydroxymuconate semialdehyde (R01632, EC 1.13.11.8). Catalysed by protocatechuate 4,5-dioxygenase, alpha chain: Hbal_2593; protocatechuate 4,5-dioxygenase, beta chain: Hbal_2592.
- 3-O-Methylgallate => 2-Pyrone-4,6-dicarboxylate. 3-O-Methylgallate + Oxygen <=> 2-Pyrone-4,6-dicarboxylate + Methanol (R04280, EC 1.13.11.8). Catalysed by protocatechuate 4,5-dioxygenase, alpha chain: Hbal_2593; protocatechuate 4,5-dioxygenase, beta chain: Hbal_2592.
- Gallate => (1E)-4-Oxobut-1-ene-1,2,4-tricarboxylate. Gallate + Oxygen <=> (1E)-4-Oxobut-1-ene-1,2,4-tricarboxylate (R09565, EC 1.13.11.8). Catalysed by protocatechuate 4,5-dioxygenase, alpha chain: Hbal_2593; protocatechuate 4,5-dioxygenase, beta chain: Hbal_2592.
- 3-O-Methylgallate => 4-Carboxy-2-hydroxy-6-methoxy-6-oxohexa-2,4-dienoate. 3-O-Methylgallate + Oxygen <=> 4-Carboxy-2-hydroxy-6-methoxy-6-oxohexa-2,4-dienoate (R09272, EC 1.13.11.8). Catalysed by protocatechuate 4,5-dioxygenase, alpha chain: Hbal_2593; protocatechuate 4,5-dioxygenase, beta chain: Hbal_2592.
